Type II secretion/Type IV pili in SAR202 cluster bacterium JH1073

Genome GCA_029593915.1 (Chloroflexota); 5 of 27 orthologous groups present.

- GspE, Type II secretion system/type IV pilus assembly ATPase GspE/PulE/PilB (COG2804): GKO48_04430 (WFG38890.1, 544 aa)
- GspF, Type II secretion system/type IV pilus membrane platform protein GspF/PulF/PilC (COG1459): GKO48_04435 (WFG38891.1, 389 aa)
- GspO, Type II secretion system/type IV prepilin peptidase GspO/PulO/PilD (COG1989): GKO48_07755 (WFG39516.1, 252 aa)
- GspO, Type II secretion system/type IV prepilin peptidase GspO/PulO/PilD (COG2165): GKO48_04420 (WFG38888.1, 111 aa), GKO48_04440 (WFG38892.1, 138 aa)
- PilJ, PilJ domain of type IV pilus chemoreceptor PilJ (COG6004): GKO48_10200 (WFG39972.1, 932 aa)
Not found in this genome: EpsS (COG6003), FimT (COG4970), GspC (COG3031), GspD (COG1450), GspL (COG4972), GspM (COG3166), GspN (COG6001), GspS (COG6002), ComE (COG4796), PulJ (COG4795), PilO (COG3167), FimV (COG3170), PilA (COG4969), PilE (COG4968), PilF (COG3063), PilT (COG2805), PilV (COG4967), PilW (COG4966), PilX (COG4726), PilY1 (COG3419), PilX2 (COG6006), PilY2 (COG6005)
